DTTP biosynthesis in Pelodiscus sinensis

Class: Pyrimidine metabolism. Proteins placed by automatic annotation (unreviewed entries).

Member: thymidylate synthase (EC 2.1.1.45). Genes: ENSPSIG00000007582.1 (K7FJP7)
  dUMP + (6R)-5,10-methylene-5,6,7,8-tetrahydrofolate = 7,8-dihydrofolate + dTMP [RHEA:12104]
